L-methionine biosynthesis via de novo pathway in Aporhodopirellula sallentina SM41

Class: Amino-acid biosynthesis. Proteins placed by automatic annotation (unreviewed entries).

Sub-pathway: L-homoserine from L-aspartate
Step 1 of 3: aspartate kinase (EC 2.7.2.4). Genes: RSSM_04978 (M5UCB4)
  L-aspartate + ATP = 4-phospho-L-aspartate + ADP [RHEA:23776]
Step 3 of 3: homoserine dehydrogenase (EC 1.1.1.3). Genes: RSSM_00345 (M5UQH0)
  L-homoserine + NADP(+) = L-aspartate 4-semialdehyde + NADPH + H(+) [RHEA:15761]

Sub-pathway: L-methionine from L-homocysteine (MetH route)
Step 1 of 1: methionine synthase (EC 2.1.1.13). Genes: RSSM_04216 (M5TYP3)
  (6S)-5-methyl-5,6,7,8-tetrahydrofolate + L-homocysteine = (6S)-5,6,7,8-tetrahydrofolate + L-methionine [RHEA:11172]

Sub-pathway: O-acetyl-L-homoserine from L-homoserine
Step 1 of 1: homoserine O-acetyltransferase (EC 2.3.1.31). Genes: metXA (RSSM_05465, M5U5G0)
  L-homoserine + acetyl-CoA = O-acetyl-L-homoserine + CoA [RHEA:13701]
